inosine-5'-phosphate biosynthesis II

Organism: Zea mays M162W
Source: MaizeGDB_E2P2_M162W E2P2 pathway table (computationally predicted pathway/genome database)

Steps:
1. 5-amino-1-(5-phospho-β-D-ribosyl)imidazole + CO2 <=> 2 H+ + 5-amino-1-(5-phospho-D-ribosyl)imidazole-4-carboxylate (EC 4.1.1.21; AIRCARBOXY-RXN)
   enzyme: phosphoribosylaminoimidazole carboxylase, encoded by Zm00033ab126620, Zm00033ab239080, Zm00033ab302090
2. ATP + 5-amino-1-(5-phospho-D-ribosyl)imidazole-4-carboxylate + L-aspartate => H+ + ADP + phosphate + 5'-phosphoribosyl-4-(N-succinocarboxamide)-5-aminoimidazole (EC 6.3.2.6; SAICARSYN-RXN)
   enzyme: phosphoribosylaminoimidazolesuccinocarboxamide synthase, encoded by Zm00033ab302040, Zm00033ab315700
3. 5'-phosphoribosyl-4-(N-succinocarboxamide)-5-aminoimidazole => fumarate + 5-amino-1-(5-phospho-D-ribosyl)imidazole-4-carboxamide (EC 4.3.2.2; AICARSYN-RXN)
   enzyme: adenylosuccinate lyase, encoded by Zm00033ab015950, Zm00033ab418490
4. an N10-formyltetrahydrofolate + 5-amino-1-(5-phospho-D-ribosyl)imidazole-4-carboxamide => a tetrahydrofolate + 5-formamido-1-(5-phospho-D-ribosyl)-imidazole-4-carboxamide (EC 2.1.2.3; AICARTRANSFORM-RXN)
   enzyme: phosphoribosylaminoimidazolecarboxamide formyltransferase, encoded by Zm00033ab074220, Zm00033ab437730
5. 5-formamido-1-(5-phospho-D-ribosyl)-imidazole-4-carboxamide => IMP + H2O (EC 3.5.4.10; IMPCYCLOHYDROLASE-RXN)
   enzyme: IMP cyclohydrolase, encoded by Zm00033ab074220, Zm00033ab437730

Genes (9): Zm00033ab126620, Zm00033ab239080, Zm00033ab302090, Zm00033ab302040, Zm00033ab315700, Zm00033ab015950, Zm00033ab418490, Zm00033ab074220, Zm00033ab437730

Identifier: PWY-6124
Synonyms: IMP biosynthesis II
Pathway class: Inosine-5'-phosphate Biosynthesis
Linked pathways: 5-amino-1-(5-phospho-β-D-ribosyl)imidazole -> 5-Aminoimidazole Ribonucleotide Biosynthesis
Evidence in the reference record: computational

Summary (from the reference record of this pathway):
Summary from MetaCyc: De novo biosynthesis of purines starts with the synthesis of IMP, which can be converted to all other purines. In the bacterium Escherichia coli IMP is synthesized from 5-amino-1-(5-phospho-β-D-ribosyl)imidazole in 6 steps (see inosine-5'-phosphate biosynthesis I). In eukaryotes the pathway consists of only 5 steps. The difference is in the first two steps, which are replaced in eukaryotes with a single reaction. The first 3 steps of this pathway are catalyzed in the yeast Saccharomyces cerevisiae by individual enzymes, while the last two steps are catalyzed by a single multifunctional enzyme|. Saccharomyces cerevisiae possesses two isozymes of the multifunctional enzyme, encoded by the ADE16 and ADE17 genes. While these isozymes are indistinguishable with respect to activity, cellular location and subunit structure, they do differ in expression levels, and Ade17 is the major isozyme, accounting for approximately 90% activity[PMID 10877846, 9143321].
